MapMan bin: Coenzyme metabolism > FMN/FAD biosynthesis > pyrimidine deaminase (PyrD)
Species: Acer truncatum
Database: MapMan bin assignment (PLAZA 5.0)
Identifier: 7.10.4
Parent bin: Coenzyme metabolism > FMN/FAD biosynthesis

Genes assigned to this bin (1):
- Atru.chr5.463
